Terpenoid backbone biosynthesis in Pseudomonas urethralis
Subsystem of 2740517.4 (emmamglass/ProbioticsAndWomensHealth), a genome-scale metabolic model of Pseudomonas urethralis. It holds 12 reactions and 12 genes.
The model file names no subsystems; reactions are grouped by the subsystem or pathway that their identifiers have in BiGG, VMH, KEGG or MetaCyc, so a group may be only a fragment of its pathway.
Gene identifiers with a prefix, such as rhd:R2APBS1_0952, appear to be sequence matches in KEGG and can belong to other species.

reaction | equation | compartment | EC | gene rule | PMID
rxn27525_c: Cdp-Me Kinase | 4--cytidine5-diphospho-2-C-methyl-D-erythritol + ATP ⇌ 2-phospho-4--cytidine5-diphospho-2-C-methyl-D-erythritol + ADP + H+ | cytosol | 2.7.1.148 | rhd:R2APBS1_0952 or ppg:PputGB1_0767 | -
rxn32619_c: (E)-4-hydroxy-3-methylbut-2-en-1-yl-diphosphate:oxidized ferredoxin | 2-C-methyl-D-erythritol2-4-cyclodiphosphate + 2 H+ + 2 Reducedferredoxin ⇌ H2O + 1-Hydroxy-2-methyl-2-butenyl 4-diphosphate + 2 Oxidizedferredoxin | cytosol | 1.17.7.1 | ppw:PputW619_4325 | -
rxn26481_c: (E)-4-hydroxy-3-methylbut-2-en-1-yl diphosphate reductase | 1-Hydroxy-2-methyl-2-butenyl 4-diphosphate + NADH + H+ → DMAPP + H2O + NAD | cytosol | 1.17.1.2 | sth:STH1670 or ppu:PP_0606 | -
rxn19936_c: Isopentenylpyrophosphate Isomerase | Isopentenyldiphosphate ⇌ DMAPP | cytosol | 5.3.3.2 | ppv:NJ69_06695 or dsx:GD604_09880 | -
rxn38135_c: (2E,6E)-farnesyl diphosphate synthetase | Isopentenyldiphosphate + DMAPP → PPi + H+ + Geranyldiphosphate | cytosol | 2.5.1.1 | ppuh:B479_03120 | -
rxn38104_c: (2E,6E)-farnesyl diphosphate synthase | Geranyldiphosphate + Isopentenyldiphosphate → PPi + H+ + Farnesyldiphosphate | cytosol | 2.5.1.10 | ppuh:B479_03120 | -
rxn09037_c: (2E,6E)-Farnesyl-Diphosphate:Isopentenyl-Diphosphate Farnesyltranstransferase (Adding 5 Isopentenyl Units) | 5 Isopentenyldiphosphate + Farnesyldiphosphate → Farnesylfarnesylgeraniol + 5 PPi + 5 H+ | cytosol | 2.5.1.90 | psv:PVLB_21635 | -
rxn38099_c: Trans,Trans-Farnesyl-Diphosphate:Isopentenyl-Diphosphate Farnesyltranstransferase | Isopentenyldiphosphate + Farnesyldiphosphate → Geranylgeranyl diphosphate + PPi + H+ | cytosol | 2.5.1.29 | ppuh:B479_03120 | -
rxn19956_c: (E)-4-hydroxy-3-methylbut-2-en-1-yl diphosphate reductase | NADPH + H+ + 1-Hydroxy-2-methyl-2-butenyl 4-diphosphate → Isopentenyldiphosphate + H2O + NADP | cytosol | 1.17.1.2 | sth:STH1670 or ppu:PP_0606 | -
rxn32376_c: Di-Trans,Poly-Cis-Decaprenyl-Diphosphate:Isopentenyl-Diphosphate | trans,trans,cis-Geranylgeranyl diphosphate + 7 Isopentenyldiphosphate → 7 PPi + 7 H+ + Bactoprenyl diphosphate | cytosol | 2.5.1.31 | ppuh:B479_06030 | -
rxn19646_c: 1-Deoxy-D-xylulose-5-phosphate isomeroreductase | 2-C-methyl-D-erythritol4-phosphate + NADP ⇌ NADPH + H+ + 1-deoxy-D-xylulose5-phosphate | cytosol | 1.1.1.267 | pmon:X969_04135 | -
rxn28646_c: 2-C-methyl-D-erythritol 2,4-cyclodiphosphate synthase | CMP + 2-C-methyl-D-erythritol2-4-cyclodiphosphate → 2-phospho-4--cytidine5-diphospho-2-C-methyl-D-erythritol | cytosol | 4.6.1.12 | ppun:PP4_41500 | -